Path2Models BMID000000142304: Glycerolipid metabolism
Organism: Thielavia terrestris (strain ATCC 38088 / NRRL 8126)
14 reactions and 15 genes.
The model assigns no subsystems; reactions are grouped by the KEGG pathway of their KEGG reaction, so a group may be only a fragment of its pathway. Arrows are two-way because the pipeline did not curate directions.

reaction | equation | compartment | EC | gene rule | PMID
MNXR2756_i: ATP:(R)-glycerate 3-phosphotransferase | H(+) + 3-phospho-D-glycerate + ADP <=> D-glycerate + ATP | intracellular | 2.7.1.31 | THITE_2122738 | -
MNXR2740_i: D-Glyceraldehyde:NAD+ oxidoreductase | H2O + D-glyceraldehyde + NAD(+) <=> 2 H(+) + NADH(2-) + D-glycerate | intracellular | 1.2.1.3 | THITE_2123173 | -
MNXR1537_i: ATP:glycerone phosphotransferase | H(+) + ADP + glycerone phosphate <=> ATP + glycerone | intracellular | 2.7.1.29 | THITE_2040308 or THITE_2108431 or THITE_2114839 | -
MNXR36039_i: Digalactosyl-diacylglycerol galactohydrolase | 3-[alpha-D-galactosyl-(1->6)-beta-D-galactosyl]-1,2-diacyl-sn-glycerol + H2O <=> D-galactopyranose + 1,2-diacyl-3-beta-D-galactosyl-sn-glycerol | intracellular | 3.2.1.22 | THITE_2124844 | -
MNXR36178_i: Phospholipid:1,2-diacyl-sn-glycerol O-acyltransferase | H(+) + phospholipid derivative + 1,2-diacyl-sn-glycerol <=> a triacylglycerol + monoacylglycerol phosphate | intracellular | 2.3.1.158 | THITE_2116760 | -
MNXR32817_i: triacylglycerol acylhydrolase | H2O + a triacylglycerol <=> H(+) + 1,2-diacyl-sn-glycerol + fatty acid anion | intracellular | 3.1.1.3, 3.1.1.34, 3.1.1.79 | THITE_2116976 or THITE_2121598 or THITE_2119816 | -
MNXR5828_i: acyl-CoA:1,2-diacyl-sn-glycerol O-acyltransferase | CoA + a triacylglycerol <=> acyl-CoA + 1,2-diacyl-sn-glycerol | intracellular | 2.3.1.20 | THITE_2119816 or THITE_2116976 or THITE_2121598 | -
MNXR4097_i: 1,2-diacyl-sn-glycerol 3-phosphate phosphohydrolase | 1,2-diacyl-sn-glycerol + phosphate <=> a 1,2-diacylglycerol-3-phosphate + H2O | intracellular | 3.1.3.4, 3.1.3.81 | THITE_2113595 or THITE_2171517 | -
MNXR7806_i: acyl-CoA:1-acyl-sn-glycerol-3-phosphate 2-O-acyltransferase | a 1,2-diacylglycerol-3-phosphate + CoA <=> 1-acyl-sn-glycerol 3-phosphate + acyl-CoA | intracellular | 2.3.1.51 | THITE_2116976 or THITE_2119570 | -
MNXR6027_i: acyl-CoA:sn-glycerol-3-phosphate 1-O-acyltransferase | CoA + 1-acyl-sn-glycerol 3-phosphate <=> acyl-CoA + sn-glycerol 3-phosphate(2-) | intracellular | 2.3.1.15 | THITE_2109967 | -
MNXR2771_i: ATP:glycerol 3-phosphotransferase | H(+) + sn-glycerol 3-phosphate(2-) + ADP <=> ATP + alditol | intracellular | 2.7.1.30 | THITE_2109948 | -
MNXR2452_i: sn-glycerol-3-phosphate phosphohydrolase | H2O + sn-glycerol 3-phosphate(2-) <=> alditol + phosphate | intracellular | 3.1.3.21 | THITE_2109948 | -
MNXR1417_i: ATP:1,2-diacylglycerol 3-phosphotransferase | H(+) + a 1,2-diacylglycerol-3-phosphate + ADP <=> ATP + 1,2-diacyl-sn-glycerol | intracellular | 2.7.1.107 | THITE_2113595 or THITE_2171517 | -
MNXR26420_i: 1,2-diacyl-sn-glycerol acylhydrolase | H2O + 1,2-diacyl-sn-glycerol <=> H(+) + a monoacylglycerol + fatty acid anion | intracellular | 3.1.1.-, 3.1.1.3, 3.1.1.79 | THITE_2116976 or THITE_2121598 | -